# SNARE interactions in vesicular transport - Schizophyllum commune
KEGG pathway scm04130
Organism: Schizophyllum commune (Eukaryotes > Fungi > Basidiomycetes > Agaricomycetes)
Derived from the reference map by orthology, which does not show that the pathway is active here.
Class: Genetic Information Processing > Folding, sorting and degradation

## Interactions and regulation (reference wiring, genes placed by orthology)
* Key: -> activation, -| inhibition, => induced expression, =| repressed expression, --- binding, -+- dissociation, ..> indirect effect, -/- lost interaction, ... state change.
* SCHCODRAFT_02642283 -> SCHCODRAFT_02606126
* SCHCODRAFT_02642283 -> the complex of SCHCODRAFT_02634874 + SCHCODRAFT_02622627/SCHCODRAFT_066099
* SCHCODRAFT_02592158 -> the complex of SCHCODRAFT_02622627/SCHCODRAFT_066099 + SCHCODRAFT_02643896/SCHCODRAFT_02488527
* SCHCODRAFT_01115348 -> SCHCODRAFT_02747727

## Genes
* SCHCODRAFT_02606126 (SCHCO_02606126): t-SNARE [K08486]
* SCHCODRAFT_02634874 (SCHCO_02634874): t-SNARE [K08489]
* SCHCODRAFT_02610450 (SCHCO_02610450): t-SNARE [K08490]
* SCHCODRAFT_02747727 (SCHCO_02747727): uncharacterized protein [K08492]
* SCHCODRAFT_02622627 (SCHCO_02622627): V-snare-domain-containing protein [K08493]
* SCHCODRAFT_066099 (SCHCO_066099): V-snare-domain-containing protein [K08493]
* SCHCODRAFT_02611483 (SCHCO_02611483): V-snare-domain-containing protein [K08495]
* SCHCODRAFT_02632502 (SCHCO_02632502): V-snare-domain-containing protein [K08496]
* SCHCODRAFT_02643896 (SCHCO_02643896): uncharacterized protein [K08501]
* SCHCODRAFT_02488527 (SCHCO_02488527): Phox-like protein [K08502]
* SCHCODRAFT_02642283 (SCHCO_02642283): synaptobrevin [K08513]
* SCHCODRAFT_02642116 (SCHCO_02642116): synaptobrevin-domain-containing protein [K08515]
* SCHCODRAFT_02592158 (SCHCO_02592158): snare-like protein [K08516]
* SCHCODRAFT_01115348 (SCHCO_01115348): snare-like protein [K08517]
